Pentose phosphate pathway in Paramicrobacterium agarici

Class: Carbohydrate degradation. Proteins placed by automatic annotation (unreviewed entries).

Sub-pathway: D-glyceraldehyde 3-phosphate and beta-D-fructose 6-phosphate from D-ribose 5-phosphate and D-xylulose 5-phosphate (non-oxidative stage)
Step 2 of 3: transaldolase (EC 2.2.1.2). Genes: tal (ATJ78_2339, A0A2A9DXR0)
  D-sedoheptulose 7-phosphate + D-glyceraldehyde 3-phosphate = D-erythrose 4-phosphate + beta-D-fructose 6-phosphate [RHEA:17053]

Sub-pathway: D-ribulose 5-phosphate from D-glucose 6-phosphate (oxidative stage)
Step 1 of 3: glucose-6-phosphate dehydrogenase (NADP(+)) (EC 1.1.1.49); glucose-6-phosphate dehydrogenase [NAD(P)(+)] (EC 1.1.1.363). Genes: zwf (ATJ78_2561, A0A2A9DY31), zwf (ATJ78_2337, A0A2A9DYI0)
  D-glucose 6-phosphate + NADP(+) = 6-phospho-D-glucono-1,5-lactone + NADPH + H(+) [RHEA:15841]
Step 2 of 3: 6-phosphogluconolactonase (EC 3.1.1.31). Genes: pgl (ATJ78_2335, A0A2A9DZM2)
  6-phospho-D-glucono-1,5-lactone + H2O = 6-phospho-D-gluconate + H(+) [RHEA:12556]
Step 3 of 3: phosphogluconate dehydrogenase (NADP(+)-dependent, decarboxylating) (EC 1.1.1.44). Genes: ATJ78_2791 (A0A2A9DZQ0)
  6-phospho-D-gluconate + NADP(+) = D-ribulose 5-phosphate + CO2 + NADPH [RHEA:10116]
